Organism: Parasulfuritortus cantonensis. Proteins placed by automatic annotation (unreviewed entries).

Sub-pathway: 5-aminolevulinate from L-glutamyl-tRNA(Glu)
Step 1 of 2: glutamyl-tRNA reductase (EC 1.2.1.70). Genes: hemA (EZJ19_08935, A0A4R1BCK7)
  (S)-4-amino-5-oxopentanoate + tRNA(Glu) + NADP(+) = L-glutamyl-tRNA(Glu) + NADPH + H(+) [RHEA:12344]
Step 2 of 2: glutamate-1-semialdehyde 2,1-aminomutase (EC 5.4.3.8). Genes: hemL (EZJ19_04525, A0A4V2NWF9)
  (S)-4-amino-5-oxopentanoate = 5-aminolevulinate [RHEA:14265]

Sub-pathway: coproporphyrinogen-III from 5-aminolevulinate
Step 1 of 4: porphobilinogen synthase (EC 4.2.1.24). Genes: hemB (EZJ19_04570, A0A4R1BIV0)
  2 5-aminolevulinate = porphobilinogen + 2 H2O + H(+) [RHEA:24064]
Step 2 of 4: hydroxymethylbilane synthase (EC 2.5.1.61). Genes: hemC (EZJ19_13380, A0A4R1B1P4)
  4 porphobilinogen + H2O = hydroxymethylbilane + 4 NH4(+) [RHEA:13185]
Step 3 of 4: uroporphyrinogen-III synthase (EC 4.2.1.75). Genes: EZJ19_13375 (A0A4R1B2A6)
  hydroxymethylbilane = uroporphyrinogen III + H2O [RHEA:18965]
Step 4 of 4: uroporphyrinogen decarboxylase (EC 4.1.1.37). Genes: hemE (EZJ19_11355, A0A4R1B7Y3)
  uroporphyrinogen III + 4 H(+) = coproporphyrinogen III + 4 CO2 [RHEA:19865]

Sub-pathway: protoporphyrinogen-IX from coproporphyrinogen-III (AdoMet route)
Step 1 of 1: coproporphyrinogen dehydrogenase (EC 1.3.98.3). Genes: hemN (EZJ19_03835, A0A4R1BII5)
  coproporphyrinogen III + 2 S-adenosyl-L-methionine = protoporphyrinogen IX + 2 5'-deoxyadenosine + 2 L-methionine + 2 CO2 [RHEA:15425]

Pathway: protoporphyrin-IX biosynthesis (porphyrin-containing compound metabolism) in Parasulfuritortus cantonensis.
